Vesicle trafficking > anterograde trafficking > vesicle tethering
Beta vulgaris subsp. vulgaris, MapMan bin assignment (MapMan store resource 534)

Identifier: 22.1.3
Parent bin: Vesicle trafficking > anterograde trafficking
Child terms with annotated genes: Vesicle trafficking > anterograde trafficking > vesicle tethering > TRAPP-I tethering complex (7)

Vesicle trafficking > anterograde trafficking > vesicle tethering > TRAPP-I tethering complex (7):
bv4_075390_wehz bv4_082980_pzuk bv5_122960_zrgr bv4_079960_txhj bv1_020430_xmzm bv1_018120_cdad bv6_142940_eust
